Organism: Brassica oleracea
Source: MapMan bin assignment (PLAZA 5.0)

Genes assigned to this bin (5):
BolC2t06536H BolC2t06066H BolC9t58654H BolC9t59232H BolC3t13526H

MapMan bin: External stimuli response > pathogen > pattern-triggered immunity (PTI) network > fungal elicitor response > protein kinase (PBL27/RLCK185)
Identifier: 26.9.1.2.3
Parent bin: External stimuli response > pathogen > pattern-triggered immunity (PTI) network > fungal elicitor response
